# Butanoate metabolism - Ruminococcus torques
KEGG pathway rto00650
Organism: Ruminococcus torques (Prokaryotes > Bacteria > Clostridia > Mediterraneibacter)
The steps and any description are KEGG's general ones. This genome's genes are matched to them by orthology.
Class: Metabolism > Carbohydrate metabolism

Reactions
  Acetyl-CoA <=> Acetoacetyl-CoA. 2 Acetyl-CoA <=> CoA + Acetoacetyl-CoA (R00238, EC 2.3.1.9). Catalysed by acetyl-CoA C-acetyltransferase: RTO_09160, RTO_23180.
  Propan-2-ol <=> Acetone. Propan-2-ol + NAD+ <=> Acetone + NADH + H+ (R10703, EC 1.1.1.-). Catalysed by alcohol dehydrogenase: RTO_27820.
  Succinate <=> Fumarate. Quinone + Succinate <=> Hydroquinone + Fumarate (R02164, EC 1.3.5.1). Catalysed by succinate dehydrogenase flavoprotein subunit: RTO_28260, RTO_23520; succinate dehydrogenase iron-sulfur subunit: RTO_23510.
  Pyruvate => Acetyl-CoA. Acetyl-CoA + Formate <=> CoA + Pyruvate (R00212, EC 2.3.1.54). Catalysed by formate C-acetyltransferase: RTO_15390.
  Pyruvate => (S)-2-Acetolactate. (S)-2-Acetolactate + CO2 <=> 2 Pyruvate (R00226, EC 2.2.1.6). Catalysed by acetolactate synthase I/II/III large subunit: RTO_20070; acetolactate synthase I/III small subunit: RTO_19390, RTO_24080.
  Pyruvate => Acetyl-CoA. 2 Reduced ferredoxin + Acetyl-CoA + CO2 + 2 H+ <=> 2 Oxidized ferredoxin + Pyruvate + CoA (R01196, EC 1.2.7.1). Catalysed by pyruvate-ferredoxin/flavodoxin oxidoreductase: RTO_10590.
  Butanal => Butanoyl-CoA. Butanal + CoA + NAD+ <=> Butanoyl-CoA + NADH + H+ (R01172, EC 1.2.1.10). Catalysed by acetaldehyde dehydrogenase / alcohol dehydrogenase: RTO_09610.
  (S)-3-Hydroxybutanoyl-CoA <=> Acetoacetyl-CoA. (S)-3-Hydroxybutanoyl-CoA + NADP+ <=> Acetoacetyl-CoA + NADPH + H+ (R01976, EC 1.1.1.157). Catalysed by 3-hydroxybutyryl-CoA dehydrogenase: RTO_23190.
  Glutaconyl-1-CoA => Crotonoyl-CoA. Glutaconyl-1-CoA <=> Crotonoyl-CoA + CO2 (R03028, EC 1.3.8.6, 7.2.4.5). Catalysed by carboxybiotin decarboxylase: RTO_20160; glutaconyl-CoA/methylmalonyl-CoA decarboxylase subunit gamma: RTO_20150.
